A6HGV3
Organism: Rattus norvegicus (translated from human by orthology)
Identifier: A6HGV3

Regulation collected from pathway and interaction resources:
Creb1 (Cyclic AMP-responsive element-binding protein 1) induces transcription of A6HGV3 [ExTRI, NTNU.Curated; PMID 12296377]
Binding partners, no direction known: A6HGV3 [HINT, HuRI; PMID 34315873]; App [HINT, InnateDB; PMID 21244100, 21832049]; Fhl3 [HuRI, IntAct; PMID 25416956, 32296183]